Organism: Ostreococcus lucimarinus
Source: MapMan bin assignment (Mercator4 X4, Ensembl Plants 39)

Genes assigned to this bin (1):
- OSTLU_7855 (predicted protein)

MapMan bin: Photosynthesis > photophosphorylation > photosystem II > assembly and maintenance > PAM68 protein
Identifier: 1.1.1.3.15
Parent bin: Photosynthesis > photophosphorylation > photosystem II > assembly and maintenance
